Aromatic amino acid biosynthesis in Sulfuricella denitrificans skB26

Genome GCF_000297055.2 (Betaproteobacteria); 17 of 23 orthologous groups present.

- AroGA, 3-deoxy-D-arabino-heptulosonate 7-phosphate (DAHP) synthase (COG2876; EC 2.5.1.54): SCD_RS04435 (WP_009206319.1, 372 aa), SCD_RS05100 (WP_009206181.1, 338 aa)
  D-erythrose 4-phosphate + phosphoenolpyruvate + H2O = 7-phospho-2-dehydro-3-deoxy-D-arabino-heptonate + phosphate
- AroB, 3-dehydroquinate synthetase (COG0337; EC 4.2.3.4): SCD_RS14585 (WP_009207292.1, 362 aa)
  7-phospho-2-dehydro-3-deoxy-D-arabino-heptonate = 3-dehydroquinate + phosphate
- AroQ, 3-dehydroquinate dehydratase (COG0757; EC 4.2.1.10): SCD_RS13790 (WP_009207453.1, 149 aa)
  3-dehydroquinate = 3-dehydroshikimate + H2O
- AroE, Shikimate 5-dehydrogenase (COG0169; EC 1.1.1.25): SCD_RS00950 (WP_041673270.1, 272 aa)
  shikimate + NADP(+) = 3-dehydroshikimate + NADPH + H(+)
- AroK, Shikimate kinase (COG0703; EC 2.7.1.71): SCD_RS14580 (WP_009207293.1, 178 aa)
  shikimate + ATP = 3-phosphoshikimate + ADP + H(+)
- AroA, 5-enolpyruvylshikimate-3-phosphate synthase (COG0128; EC 2.5.1.19): SCD_RS05110 (WP_009206179.1, 433 aa)
  3-phosphoshikimate + phosphoenolpyruvate = 5-O-(1-carboxyvinyl)-3-phosphoshikimate + phosphate
- PheA, Chorismate mutase (COG1605; EC 5.4.99.5): SCD_RS05090 (WP_009206183.1, 354 aa)
  chorismate = prephenate
- PheA2, Prephenate dehydratase (COG0077; EC 4.2.1.51): SCD_RS05090 (WP_009206183.1, 354 aa)
  prephenate + H(+) = 3-phenylpyruvate + CO2 + H2O
- TyrA, Prephenate dehydrogenase (COG0287; EC 1.3.1.12): SCD_RS05105 (WP_041673334.1, 292 aa)
  prephenate + NAD(+) = 3-(4-hydroxyphenyl)pyruvate + CO2 + NADH
- TrpE, Anthranilate/para-aminobenzoate synthases component I (COG0147): SCD_RS07575 (WP_009205691.1, 440 aa), SCD_RS12525 (WP_009207706.1, 490 aa)
- PabA, Anthranilate/para-aminobenzoate synthase component II (glutamine amidotransferase) (COG0512): SCD_RS12520 (WP_009207707.1, 189 aa)
- TrpD, Anthranilate phosphoribosyltransferase glycosyltransferase domain (COG0547; EC 2.4.2.18): SCD_RS12510 (WP_009207709.1, 342 aa)
  N-(5-phospho-beta-D-ribosyl)anthranilate + diphosphate = 5-phospho-alpha-D-ribose 1-diphosphate + anthranilate
- TrpF, Phosphoribosylanthranilate isomerase (COG0135; EC 5.3.1.24): SCD_RS04375 (WP_009206331.1, 210 aa)
  N-(5-phospho-beta-D-ribosyl)anthranilate = 1-(2-carboxyphenylamino)-1-deoxy-D-ribulose 5-phosphate
- TrpC, Indole-3-glycerol phosphate synthase (COG0134; EC 4.1.1.48): SCD_RS12505 (WP_009207710.1, 315 aa)
  1-(2-carboxyphenylamino)-1-deoxy-D-ribulose 5-phosphate + H(+) = (1S,2R)-1-C-(indol-3-yl)glycerol 3-phosphate + CO2 + H2O
- TrpA, Tryptophan synthase alpha chain (COG0159; EC 4.2.1.20): SCD_RS04395 (WP_009206327.1, 267 aa)
  (1S,2R)-1-C-(indol-3-yl)glycerol 3-phosphate + L-serine = D-glyceraldehyde 3-phosphate + L-tryptophan + H2O
- TrpB, Tryptophan synthase beta chain (COG0133; EC 4.2.1.20): SCD_RS04380 (WP_009206330.1, 399 aa)
  (1S,2R)-1-C-(indol-3-yl)glycerol 3-phosphate + L-serine = D-glyceraldehyde 3-phosphate + L-tryptophan + H2O
- TrpB2, Predicted alternative tryptophan synthase beta-subunit (paralog of TrpB) (COG1350; EC 4.2.1.20): SCD_RS01980 (WP_009206806.1, 450 aa)
  (1S,2R)-1-C-(indol-3-yl)glycerol 3-phosphate + L-serine = D-glyceraldehyde 3-phosphate + L-tryptophan + H2O
Not found in this genome: AroG1 (COG0722), AroG2 (COG3200), AroD (COG0710), AroK2 (COG1685), AroC (COG0082), AroH (COG4401)
